Glycogen biosynthesis in Fusarium heterosporum

Class: Glycan biosynthesis. Proteins placed by automatic annotation (unreviewed entries).

Member: glycogen(starch) synthase (EC 2.4.1.11). Genes: FHETE_9722 (A0A8H5SRX5)
  [(1->4)-alpha-D-glucosyl](n) + UDP-alpha-D-glucose = [(1->4)-alpha-D-glucosyl](n+1) + UDP + H(+) [RHEA:18549]
Other members. Genes: FHETE_5615 (A0A8H5TDG8)
